Polypeptide chain elongation in Bombiscardovia coagulans

Class: Protein biosynthesis. Proteins placed by automatic annotation (unreviewed entries).

Other members. Genes: efp (BOCO_0650, A0A261ETF5)
